Thiamine metabolism - Comamonas thiooxydans
KEGG pathway ctt00730
Organism: Comamonas thiooxydans (Prokaryotes > Bacteria > Betaproteobacteria > Comamonas)
The steps and any description are KEGG's general ones. This genome's genes are matched to them by orthology.
Class: Metabolism > Metabolism of cofactors and vitamins

[Thiamine biosynthesis, prokaryotes, AIR (+ DXP/glycine) => TMP/TPP (module M00895, partly present)]
1. Sulfur-carrier protein => Adenylyl-[sulfur-carrier protein]. Reaction R07459. No gene is listed for this step.
2. Adenylyl-[sulfur-carrier protein] => Thiocarboxy-[sulfur-carrier protein]. Reaction R07461. No gene is listed for this step.
3. New starting compound: Glycine => Iminoglycine. Glycine + Oxygen <=> Iminoglycine + Hydrogen peroxide (R07463, EC 1.4.3.19). Catalysed by glycine oxidase: CtCNB1_2976.
4. 1-Deoxy-D-xylulose 5-phosphate + Iminoglycine + Thiocarboxy-[sulfur-carrier protein] => 2-[(2R,5Z)-2-Carboxy-4-methylthiazol-5(2H)-ylidene]ethyl phosphate. 1-Deoxy-D-xylulose 5-phosphate + Iminoglycine + Thiocarboxy-[sulfur-carrier protein] <=> 2-[(2R,5Z)-2-Carboxy-4-methylthiazol-5(2H)-ylidene]ethyl phosphate + Sulfur-carrier protein + 2 H2O (R10247, EC 2.8.1.10). Catalysed by thiazole synthase: CtCNB1_2978.
5. 2-[(2R,5Z)-2-Carboxy-4-methylthiazol-5(2H)-ylidene]ethyl phosphate => 2-(2-Carboxy-4-methylthiazol-5-yl)ethyl phosphate. Reaction R09977. No gene is listed for this step.
6. New starting compound: Aminoimidazole ribotide => 4-Amino-2-methyl-5-(phosphooxymethyl)pyrimidine. Aminoimidazole ribotide + S-Adenosyl-L-methionine <=> 4-Amino-2-methyl-5-(phosphooxymethyl)pyrimidine + 5'-Deoxyadenosine + L-Methionine + Formate + CO (R03472, EC 4.1.99.17). Catalysed by phosphomethylpyrimidine synthase: CtCNB1_3480.
7. 4-Amino-2-methyl-5-(phosphooxymethyl)pyrimidine => 4-Amino-5-hydroxymethyl-2-methylpyrimidine diphosphate. ATP + 4-Amino-2-methyl-5-(phosphooxymethyl)pyrimidine <=> ADP + 4-Amino-5-hydroxymethyl-2-methylpyrimidine diphosphate (R04509, EC 2.7.4.7). Catalysed by hydroxymethylpyrimidine/phosphomethylpyrimidine kinase: CtCNB1_2975, CtCNB1_3991.
8. 4-Amino-5-hydroxymethyl-2-methylpyrimidine diphosphate + 2-(2-Carboxy-4-methylthiazol-5-yl)ethyl phosphate => Thiamin monophosphate. 4-Amino-5-hydroxymethyl-2-methylpyrimidine diphosphate + 2-(2-Carboxy-4-methylthiazol-5-yl)ethyl phosphate <=> Thiamin monophosphate + Diphosphate + CO2 (R10712, EC 2.5.1.3). Catalysed by thiamine-phosphate pyrophosphorylase: CtCNB1_2979.
9. Thiamin monophosphate => Thiamin diphosphate. ATP + Thiamin monophosphate <=> ADP + Thiamin diphosphate (R00617, EC 2.7.4.16). Catalysed by thiamine-monophosphate kinase: CtCNB1_4475.

[Thiamine salvage pathway, HMP/HET => TMP (module M00899, partly present)]
1. 5-(2-Hydroxyethyl)-4-methylthiazole => 4-Methyl-5-(2-phosphooxyethyl)thiazole. Reaction R04448. No gene is listed for this step.
2. New starting compound: 4-Amino-5-hydroxymethyl-2-methylpyrimidine => 4-Amino-2-methyl-5-(phosphooxymethyl)pyrimidine. ATP + 4-Amino-5-hydroxymethyl-2-methylpyrimidine <=> ADP + 4-Amino-2-methyl-5-(phosphooxymethyl)pyrimidine (R03471, EC 2.7.1.49). Catalysed by hydroxymethylpyrimidine/phosphomethylpyrimidine kinase: CtCNB1_2975, CtCNB1_3991.
3. 4-Amino-2-methyl-5-(phosphooxymethyl)pyrimidine => 4-Amino-5-hydroxymethyl-2-methylpyrimidine diphosphate. Reaction R04509 (CtCNB1_2975, CtCNB1_3991), as in step 7 of module M00895.
4. 4-Amino-5-hydroxymethyl-2-methylpyrimidine diphosphate + 4-Methyl-5-(2-phosphooxyethyl)thiazole => Thiamin monophosphate. 4-Amino-5-hydroxymethyl-2-methylpyrimidine diphosphate + 4-Methyl-5-(2-phosphooxyethyl)thiazole <=> Diphosphate + Thiamin monophosphate (R03223, EC 2.5.1.3). Catalysed by thiamine-phosphate pyrophosphorylase: CtCNB1_2979.

[Further reactions]
  Thiamin diphosphate => Thiamin triphosphate. Thiamin diphosphate + ADP <=> Thiamin triphosphate + AMP (R11319, EC 2.7.4.3). Catalysed by adenylate kinase: CtCNB1_2834.
  Thiamine => 4-Amino-5-hydroxymethyl-2-methylpyrimidine + 5-(2-Hydroxyethyl)-4-methylthiazole. Thiamine + H2O <=> 4-Amino-5-hydroxymethyl-2-methylpyrimidine + 5-(2-Hydroxyethyl)-4-methylthiazole + H+ (R02133, EC 3.5.99.2). Catalysed by thiaminase (transcriptional activator TenA): CtCNB1_3611.
  4-Amino-5-aminomethyl-2-methylpyrimidine => 4-Amino-5-hydroxymethyl-2-methylpyrimidine. 4-Amino-5-aminomethyl-2-methylpyrimidine + H2O <=> 4-Amino-5-hydroxymethyl-2-methylpyrimidine + Ammonia (R09993, EC 3.5.99.2). Catalysed by thiaminase (transcriptional activator TenA): CtCNB1_3611.
  D-Glyceraldehyde 3-phosphate + Pyruvate => 1-Deoxy-D-xylulose 5-phosphate. Pyruvate + D-Glyceraldehyde 3-phosphate <=> 1-Deoxy-D-xylulose 5-phosphate + CO2 (R05636, EC 2.2.1.7). Catalysed by 1-deoxy-D-xylulose-5-phosphate synthase: CtCNB1_3523.
  [Enzyme]-cysteine + L-Cysteine => [Enzyme]-S-sulfanylcysteine. [Enzyme]-cysteine + L-Cysteine <=> [Enzyme]-S-sulfanylcysteine + L-Alanine (R07460, EC 2.8.1.7). Catalysed by cysteine desulfurase: CtCNB1_2733.

[Other genes on the map]
  CtCNB1_0904: ribosome small subunit-dependent GTPase
